Menaquinone biosynthesis in Ammonifex degensii KC4

Class: Quinol/quinone metabolism. Proteins placed by automatic annotation (unreviewed entries).

Sub-pathway: menaquinol from 1,4-dihydroxy-2-naphthoate
Step 2 of 2: demethylmenaquinone methyltransferase (EC 2.1.1.163). Genes: menG (Adeg_1453, C9R8C1)
  a 2-demethylmenaquinol + S-adenosyl-L-methionine = a menaquinol + S-adenosyl-L-homocysteine + H(+) [RHEA:42640]

Not placed at a step:
Member: aminodeoxyfutalosine synthase (EC 2.5.1.120). Genes: mqnE (Adeg_1450, C9R8B8)
  3-[(1-carboxyvinyl)-oxy]benzoate + S-adenosyl-L-methionine + H2O = 6-amino-6-deoxyfutalosine + hydrogencarbonate + L-methionine + H(+) [RHEA:33075]
Member: cyclic dehypoxanthinyl futalosine synthase (EC 1.21.98.1). Genes: mqnC (Adeg_0671, C9RC41)
  dehypoxanthine futalosine + S-adenosyl-L-methionine = cyclic dehypoxanthinylfutalosinate + 5'-deoxyadenosine + L-methionine + H(+) [RHEA:33083]
Member: 5,8-dihydroxy-2-naphthoate synthase (EC 4.1.99.29). Genes: mqnD (Adeg_1581, C9R8P7)
  cyclic dehypoxanthinylfutalosinate = 1,4-dihydroxy-6-naphthoate + dihydroxyacetone [RHEA:33087]
Member: chorismate dehydratase (EC 4.2.1.151). Genes: mqnA (Adeg_0670, C9RC40)
  chorismate = 3-[(1-carboxyvinyl)-oxy]benzoate + H2O [RHEA:40051]
